Organism: Enterobius vermicularis. Proteins placed by automatic annotation (unreviewed entries).

Member: tetrahydrofolate synthase (EC 6.3.2.17). Genes: EVEC_LOCUS10780 (A0A0N4VKT4)
  (6S)-5,6,7,8-tetrahydrofolyl-(gamma-L-Glu)(n) + L-glutamate + ATP = (6S)-5,6,7,8-tetrahydrofolyl-(gamma-L-Glu)(n+1) + ADP + phosphate + H(+) [RHEA:10580]

Pathway: tetrahydrofolylpolyglutamate biosynthesis (cofactor biosynthesis) in Enterobius vermicularis.
